Malonyl-CoA biosynthesis in Cellulosilyticum lentocellum DSM 5427

Class: Lipid metabolism. Proteins placed by automatic annotation (unreviewed entries).

Sub-pathway: malonyl-CoA from acetyl-CoA
Step 1 of 1: biotin carboxylase (EC 6.3.4.14). Genes: Clole_3047 (F2JNG7)
  N(6)-biotinyl-L-lysyl-[protein] + hydrogencarbonate + ATP = N(6)-carboxybiotinyl-L-lysyl-[protein] + ADP + phosphate + H(+) [RHEA:13501]
Step 1 of 1: acetyl-CoA carboxytransferase (EC 2.1.3.15). Genes: accA (Clole_3045, F2JNG5), accD (Clole_3046, F2JNG6)
  N(6)-carboxybiotinyl-L-lysyl-[protein] + acetyl-CoA = N(6)-biotinyl-L-lysyl-[protein] + malonyl-CoA [RHEA:54728]
